Spermidine biosynthesis in Thermotoga petrophila RKU-10

Class: Amine and polyamine biosynthesis. Proteins placed by automatic annotation (unreviewed entries).

Sub-pathway: spermidine from putrescine
Step 1 of 1: spermidine synthase (EC 2.5.1.16). Genes: speE (Tnap_0450, D2C6G0)
  S-adenosyl 3-(methylsulfanyl)propylamine + putrescine = S-methyl-5'-thioadenosine + spermidine + H(+) [RHEA:12721]
